Phenylalanine metabolism - Ixodes scapularis (black-legged tick)
KEGG pathway isc00360
Organism: Ixodes scapularis (black-legged tick) (Eukaryotes > Animals > other Arthropods > Chelicerates)
The steps and any description are KEGG's general ones. This genome's genes are matched to them by orthology.
Class: Metabolism > Amino acid metabolism

[Reactions]
Phenylpyruvate <=> L-Phenylalanine. L-Phenylalanine + 2-Oxoglutarate <=> Phenylpyruvate + L-Glutamate (R00694, EC 2.6.1.1, 2.6.1.5). Catalysed by tyrosine aminotransferase: Tat (8043208); aspartate aminotransferase, cytoplasmic: Got1 (8042981); aspartate aminotransferase, mitochondrial: Got2 (115312880).
Phenylpyruvate => 2-Hydroxyphenylacetate. Phenylpyruvate + Oxygen <=> 2-Hydroxyphenylacetate + CO2 (R01372, EC 1.13.11.27). Catalysed by 4-hydroxyphenylpyruvate dioxygenase: 121832879, 8029117.
L-Phenylalanine => L-Tyrosine. Tetrahydrobiopterin + L-Phenylalanine + Oxygen <=> Dihydrobiopterin + L-Tyrosine + H2O (R01795, EC 1.14.16.1). Catalysed by phenylalanine-4-hydroxylase: 8053492.
